Pathway: D-Amino acid metabolism - Mycolicibacterium arabiense
KEGG pathway marz00470
Organism: Mycolicibacterium arabiense (Prokaryotes > Bacteria > Actinomycetota > Mycolicibacterium)
Derived from the reference map by orthology, which does not show that the pathway is active here.
Class: Metabolism > Metabolism of other amino acids

Reactions:
* 2,5-Dioxopentanoate => 2-Oxoglutarate. 2,5-Dioxopentanoate + NADP+ + H2O <=> 2-Oxoglutarate + NADPH + H+ (R00264, EC 1.2.1.26). Catalysed by 2,5-dioxopentanoate dehydrogenase: MARA_46670.
* cis-4-Hydroxy-D-proline => 1-Pyrroline-4-hydroxy-2-carboxylate. cis-4-Hydroxy-D-proline + Oxygen <=> 1-Pyrroline-4-hydroxy-2-carboxylate + Hydrogen peroxide (R04221, EC 1.4.3.3). Catalysed by D-amino-acid oxidase: MARA_15470.
* D-Arginine => D-Ornithine. D-Arginine + H2O <=> D-Ornithine + Urea (R02458, EC 3.5.3.10). Catalysed by guanidinobutyrase / D-arginase: speB_3 (MARA_21220), speB_4 (MARA_60940).
* D-Ornithine => 5-Amino-2-oxopentanoic acid. D-Ornithine + H2O + Oxygen <=> 5-Amino-2-oxopentanoic acid + Ammonia + Hydrogen peroxide (R02457, EC 1.4.3.3). Catalysed by D-amino-acid oxidase: MARA_15470.
* D-Arginine => 5-Guanidino-2-oxopentanoate. D-Arginine + H2O + Oxygen <=> 5-Guanidino-2-oxopentanoate + Ammonia + Hydrogen peroxide (R02923, EC 1.4.3.3). Catalysed by D-amino-acid oxidase: MARA_15470.
* L-Alanine <=> D-Alanine (R00401, EC 5.1.1.1). Catalysed by alanine racemase: alr (MARA_26790).
* D-Alanine => D-Alanyl-D-alanine. ATP + 2 D-Alanine <=> ADP + Orthophosphate + D-Alanyl-D-alanine (R01150, EC 6.3.2.4). Catalysed by D-alanine-D-alanine ligase: ddl (MARA_19240), MARA_24060.
* D-Glutamine => D-Glutamate. D-Glutamine + H2O <=> D-Glutamate + Ammonia (R01579, EC 3.5.1.2). Catalysed by phosphoribosylformylglycinamidine synthase subunit PurQ / glutaminase: purQ (MARA_49570).
* D-Proline => 1-Pyrroline-2-carboxylate. D-Proline + Oxygen <=> 1-Pyrroline-2-carboxylate + Hydrogen peroxide (R02894, EC 1.4.3.3). Catalysed by D-amino-acid oxidase: MARA_15470.
* LL-2,6-Diaminoheptanedioate <=> meso-2,6-Diaminoheptanedioate (R02735, EC 5.1.1.7). Catalysed by diaminopimelate epimerase: dapF (MARA_16390).
* meso-2,6-Diaminoheptanedioate => L-Lysine. meso-2,6-Diaminoheptanedioate <=> L-Lysine + CO2 (R00451, EC 4.1.1.20). Catalysed by diaminopimelate decarboxylase: lysA_1 (MARA_10230), lysA_2 (MARA_56660).
